Molybdopterin biosynthesis in Cellulomonas composti

Class: Cofactor biosynthesis. Proteins placed by automatic annotation (unreviewed entries).

Member: molybdopterin molybdotransferase (EC 2.10.1.1). Genes: CCO02nite_16680 (A0A511JAI7), CCO02nite_27270 (A0A511JE48)
  adenylyl-molybdopterin + molybdate = Mo-molybdopterin + AMP + H(+) [RHEA:35047]
Member: GTP 3',8-cyclase (EC 4.1.99.22). Genes: moaA (CCO02nite_08420, A0A511J886)
  GTP + AH2 + S-adenosyl-L-methionine = (8S)-3',8-cyclo-7,8-dihydroguanosine 5'-triphosphate + 5'-deoxyadenosine + L-methionine + A + H(+) [RHEA:49576]
Member: cyclic pyranopterin monophosphate synthase (EC 4.6.1.17). Genes: moaC (CCO02nite_27260, A0A511JDJ4)
  (8S)-3',8-cyclo-7,8-dihydroguanosine 5'-triphosphate = cyclic pyranopterin phosphate + diphosphate [RHEA:49580]
